RNA biosynthesis > transcriptional regulation > transcriptional repression > LEUNIG-SEUSS repressor complex
Zea mays, MapMan bin assignment (MapMan store resource 537)

Identifier: 15.5.51.6
Parent bin: RNA biosynthesis > transcriptional regulation > transcriptional repression
Child terms with annotated genes: RNA biosynthesis > transcriptional regulation > transcriptional repression > LEUNIG-SEUSS repressor complex > component LUG/LUH (8); RNA biosynthesis > transcriptional regulation > transcriptional repression > LEUNIG-SEUSS repressor complex > adapter component SEU/SLK (7)

RNA biosynthesis > transcriptional regulation > transcriptional repression > LEUNIG-SEUSS repressor complex > component LUG/LUH (8):
- LOC100217300 (Transcriptional corepressor LEUNIG)
- LOC100285175 (uncharacterized LOC100285175)
- LOC100285229 (uncharacterized LOC100285229)
- LOC100383414 (leunig-related1)
- LOC100501624 (Transcriptional corepressor LEUNIG)
- LOC103634873 (transcriptional corepressor LEUNIG)
- Zm00001d035534
- Zm00001d046856

RNA biosynthesis > transcriptional regulation > transcriptional repression > LEUNIG-SEUSS repressor complex > adapter component SEU/SLK (7):
- LOC100280226 (uncharacterized LOC100280226)
- LOC100383356 (putative transcriptional regulator SLK2)
- LOC100383819 (uncharacterized LOC100383819)
- LOC100502315 (uncharacterized LOC100502315)
- LOC100279192 (uncharacterized LOC100279192)
- LOC103647984 (transcriptional corepressor SEUSS)
- LOC103650622 (transcriptional corepressor SEUSS)
